A KEGG organism pathway
Organism: Fusarium verticillioides (Eukaryotes > Fungi > Ascomycetes > Sordariomycetes)
Projected from a reference pathway through KEGG orthologs, so not all of it need apply to this organism.

## Reaction sequence 1 (genes listed for only part of it)
1) L-Aspartate => 4-Phospho-L-aspartate. ATP + L-Aspartate <=> ADP + 4-Phospho-L-aspartate (R00480, EC 2.7.2.4). Catalysed by aspartate kinase: FVEG_07836, FVEG_12521.
2) 4-Phospho-L-aspartate => L-Aspartate 4-semialdehyde. L-Aspartate 4-semialdehyde + Orthophosphate + NADP+ <=> 4-Phospho-L-aspartate + NADPH + H+ (R02291, EC 1.2.1.11). Catalysed by aspartate-semialdehyde dehydrogenase: FVEG_02169.
3) L-Aspartate 4-semialdehyde <=> L-Homoserine. L-Homoserine + NAD+ <=> L-Aspartate 4-semialdehyde + NADH + H+ (R01773, EC 1.1.1.3). Catalysed by homoserine dehydrogenase: FVEG_03824. Alternatively: L-Homoserine + NADP+ <=> L-Aspartate 4-semialdehyde + NADPH + H+ (R01775, EC 1.1.1.3). Catalysed by homoserine dehydrogenase: FVEG_03824.
4) L-Homoserine <=> O-Succinyl-L-homoserine. Succinyl-CoA + L-Homoserine <=> CoA + O-Succinyl-L-homoserine (R01777, EC 2.3.1.46). Catalysed by homoserine O-acetyltransferase/O-succinyltransferase: FVEG_06826, FVEG_12519.
5) O-Succinyl-L-homoserine => L-Cystathionine. O-Succinyl-L-homoserine + L-Cysteine <=> L-Cystathionine + Succinate (R03260, EC 2.5.1.48). Catalysed by cystathionine gamma-synthase: FVEG_00960, FVEG_05093.
6) From the product of step 3: L-Homoserine => O-Phospho-L-homoserine. ATP + L-Homoserine <=> ADP + O-Phospho-L-homoserine (R01771, EC 2.7.1.39). Catalysed by homoserine kinase: FVEG_03006.
7) O-Phospho-L-homoserine => L-Cystathionine. Reaction R13363. No gene is listed for this step.
8) L-Cystathionine => L-Homocysteine. L-Cystathionine + H2O <=> L-Homocysteine + Ammonia + Pyruvate (R01286, EC 4.4.1.13). Catalysed by cysteine-S-conjugate beta-lyase: FVEG_07318.
9) L-Homocysteine => L-Methionine. 5-Methyltetrahydropteroyltri-L-glutamate + L-Homocysteine <=> Tetrahydropteroyltri-L-glutamate + L-Methionine (R04405, EC 2.1.1.14). Catalysed by 5-methyltetrahydropteroyltriglutamate--homocysteine methyltransferase: FVEG_11500.

## Reaction sequence 2 (genes listed for only part of it)
1) L-Methionine => S-Adenosyl-L-methionine. Orthophosphate + Diphosphate + S-Adenosyl-L-methionine <=> ATP + L-Methionine + H2O (R00177, EC 2.5.1.6). Catalysed by S-adenosylmethionine synthetase: FVEG_00882.
2) S-Adenosyl-L-methionine => S-Adenosylmethioninamine. S-Adenosyl-L-methionine + H+ <=> S-Adenosylmethioninamine + CO2 (R00178, EC 4.1.1.50). Catalysed by S-adenosylmethionine decarboxylase: FVEG_06560.
3) S-Adenosylmethioninamine => 5'-Methylthioadenosine. S-Adenosylmethioninamine + Putrescine <=> 5'-Methylthioadenosine + Spermidine (R01920, EC 2.5.1.16). Catalysed by spermidine synthase: FVEG_15160.
4) 5'-Methylthioadenosine => 5-Methylthio-D-ribose. Reaction R01401. No gene is listed for this step.
5) 5-Methylthio-D-ribose => S-Methyl-5-thio-D-ribose 1-phosphate. Reaction R04143. No gene is listed for this step.
Alternative to steps 4-5: 5'-Methylthioadenosine => S-Methyl-5-thio-D-ribose 1-phosphate. 5'-Methylthioadenosine + Orthophosphate <=> Adenine + S-Methyl-5-thio-D-ribose 1-phosphate (R01402, EC 2.4.2.28). Catalysed by 5'-methylthioadenosine phosphorylase: FVEG_02127.
6) S-Methyl-5-thio-D-ribose 1-phosphate <=> S-Methyl-5-thio-D-ribulose 1-phosphate (R04420, EC 5.3.1.23). Catalysed by methylthioribose-1-phosphate isomerase: FVEG_06028.
7) S-Methyl-5-thio-D-ribulose 1-phosphate => 2,3-Diketo-5-methylthiopentyl-1-phosphate. S-Methyl-5-thio-D-ribulose 1-phosphate <=> 2,3-Diketo-5-methylthiopentyl-1-phosphate + H2O (R07392, EC 4.2.1.109). Catalysed by methylthioribulose-1-phosphate dehydratase: FVEG_00951.
8) 2,3-Diketo-5-methylthiopentyl-1-phosphate => 2-Hydroxy-3-keto-5-methylthiopentenyl-1-phosphate. Reaction R07393. No gene is listed for this step.
9) 2-Hydroxy-3-keto-5-methylthiopentenyl-1-phosphate => 1,2-Dihydroxy-5-(methylthio)pent-1-en-3-one. Reaction R07394. No gene is listed for this step.
Alternative to steps 8-9: 2,3-Diketo-5-methylthiopentyl-1-phosphate => 1,2-Dihydroxy-5-(methylthio)pent-1-en-3-one. 2,3-Diketo-5-methylthiopentyl-1-phosphate + H2O <=> 1,2-Dihydroxy-5-(methylthio)pent-1-en-3-one + Orthophosphate (R07395, EC 3.1.3.77). Catalysed by enolase-phosphatase E1: FVEG_09173.
10) 1,2-Dihydroxy-5-(methylthio)pent-1-en-3-one => 4-Methylthio-2-oxobutanoic acid. 1,2-Dihydroxy-5-(methylthio)pent-1-en-3-one + Oxygen <=> 4-Methylthio-2-oxobutanoic acid + Formate (R07364, EC 1.13.11.54). Catalysed by 1,2-dihydroxy-3-keto-5-methylthiopentene dioxygenase: FVEG_09162.
11) 4-Methylthio-2-oxobutanoic acid => L-Methionine. Reaction R07396 or R12507. No gene is listed for this step.

## Reaction sequence 3
1) L-Methionine => S-Adenosyl-L-methionine. Reaction R00177 (FVEG_00882), as in step 1 of reaction sequence 2.
2) S-Adenosyl-L-methionine => S-Adenosyl-L-homocysteine. S-Adenosyl-L-methionine + DNA cytosine <=> S-Adenosyl-L-homocysteine + 5-Methylcytosine in DNA (R04858, EC 2.1.1.37). Catalysed by DNA (cytosine-5)-methyltransferase 1: FVEG_02018, FVEG_11429.
3) S-Adenosyl-L-homocysteine => L-Homocysteine. S-Adenosyl-L-homocysteine + H2O <=> Adenosine + L-Homocysteine (R00192, EC 3.13.2.1). Catalysed by adenosylhomocysteinase: FVEG_06874.
4) L-Serine + L-Homocysteine => L-Cystathionine. L-Serine + L-Homocysteine <=> L-Cystathionine + H2O (R01290, EC 4.2.1.22). Catalysed by cystathionine beta-synthase: FVEG_05602.

## Further reactions
L-Cystathionine <=> L-Cysteine. L-Cystathionine + H2O <=> L-Cysteine + Ammonia + 2-Oxobutanoate (R01001, EC 4.4.1.1). Catalysed by cystathionine gamma-lyase: FVEG_01304.
O-Acetyl-L-serine + Hydrogen sulfide => L-Cysteine. O-Acetyl-L-serine + Hydrogen sulfide <=> L-Cysteine + Acetate (R00897, EC 2.5.1.47). Catalysed by cysteine synthase: FVEG_00677, FVEG_05291; O-acetylhomoserine/O-acetylserine sulfhydrylase: FVEG_03153, FVEG_03158, FVEG_09495, FVEG_12529.
1,2-Dihydroxy-5-(methylthio)pent-1-en-3-one => 3-(Methylthio)propanoate. 1,2-Dihydroxy-5-(methylthio)pent-1-en-3-one + Oxygen <=> 3-(Methylthio)propanoate + Formate + CO (R07363, EC 1.13.11.53). Catalysed by 1,2-dihydroxy-3-keto-5-methylthiopentene dioxygenase: FVEG_09162.
L-Homocysteine => L-Methionine. S-Methyl-L-methionine + L-Homocysteine <=> 2 L-Methionine (R11063, EC 2.1.1.10). Catalysed by homocysteine S-methyltransferase: FVEG_03894.
L-Homoserine => O-Acetyl-L-homoserine. Acetyl-CoA + L-Homoserine <=> CoA + O-Acetyl-L-homoserine (R01776, EC 2.3.1.31). Catalysed by homoserine O-acetyltransferase/O-succinyltransferase: FVEG_06826, FVEG_12519.
O-Acetyl-L-homoserine => L-Homocysteine. O-Acetyl-L-homoserine + Thiosulfate + Thioredoxin + H+ <=> L-Homocysteine + Sulfite + Thioredoxin disulfide + Acetate (R02026). Catalysed by cystathionine gamma-synthase: FVEG_00960, FVEG_05093.
O-Acetyl-L-homoserine => L-Cystathionine. O-Acetyl-L-homoserine + L-Cysteine <=> L-Cystathionine + Acetate (R03217, EC 2.5.1.48). Catalysed by cystathionine gamma-synthase: FVEG_00960, FVEG_05093.
O-Succinyl-L-homoserine => 2-Oxobutanoate. O-Succinyl-L-homoserine + H2O <=> 2-Oxobutanoate + Succinate + Ammonia (R00999, EC 2.5.1.48). Catalysed by cystathionine gamma-synthase: FVEG_00960, FVEG_05093.
2-Oxobutanoate <=> (S)-2-Aminobutanoate. (S)-2-Aminobutanoate + 2-Oxoglutarate <=> 2-Oxobutanoate + L-Glutamate (R10991, EC 2.6.1.42). Catalysed by branched-chain amino acid aminotransferase: FVEG_00090, FVEG_04061, FVEG_05974, FVEG_10560, FVEG_11096.
(S)-2-Aminobutanoate => gamma-L-Glutamyl-L-2-aminobutyrate. ATP + L-Glutamate + (S)-2-Aminobutanoate <=> ADP + Orthophosphate + gamma-L-Glutamyl-L-2-aminobutyrate (R10993, EC 6.3.2.2). Catalysed by glutamate---cysteine ligase catalytic subunit: FVEG_02789; glutamate---cysteine ligase regulatory subunit: FVEG_02759.
gamma-L-Glutamyl-L-2-aminobutyrate => Ophthalmate. ATP + gamma-L-Glutamyl-L-2-aminobutyrate + Glycine <=> ADP + Orthophosphate + Ophthalmate (R10994, EC 6.3.2.3). Catalysed by glutathione synthase: FVEG_05312.
O-Succinyl-L-homoserine => L-Homocysteine. O-Succinyl-L-homoserine + Hydrogen sulfide <=> L-Homocysteine + Succinate (R01288, EC 2.5.1.48). Catalysed by cystathionine gamma-synthase: FVEG_00960, FVEG_05093.
L-Cysteine <=> Pyruvate. L-Cysteine + H2O <=> Hydrogen sulfide + Pyruvate + Ammonia (R00782, EC 4.4.1.1, 4.4.1.13, 4.4.1.28). Catalysed by cystathionine gamma-lyase: FVEG_01304; cysteine-S-conjugate beta-lyase: FVEG_07318; L-cysteine desulfhydrase: FVEG_17134.
L-Cysteine => 3-Sulfino-L-alanine. L-Cysteine + Oxygen <=> 3-Sulfino-L-alanine (R00893, EC 1.13.11.20). Catalysed by cysteine dioxygenase: FVEG_06438, FVEG_12228.
3-Sulfino-L-alanine => 3-Sulfinylpyruvate. 3-Sulfino-L-alanine + 2-Oxoglutarate <=> 3-Sulfinylpyruvate + L-Glutamate (R02619, EC 2.6.1.1). Catalysed by aspartate aminotransferase, cytoplasmic: FVEG_06348, FVEG_12365; aspartate aminotransferase, mitochondrial: FVEG_11407.
Mercaptopyruvate => 3-Mercaptolactate. 3-Mercaptolactate + NAD+ <=> Mercaptopyruvate + NADH + H+ (R03104, EC 1.1.1.27). Catalysed by L-lactate dehydrogenase: FVEG_13462.
Mercaptopyruvate => Pyruvate. Mercaptopyruvate + Thioredoxin <=> Hydrogen sulfide + Pyruvate + Thioredoxin disulfide (R03105, EC 2.8.1.2). Catalysed by thiosulfate/3-mercaptopyruvate sulfurtransferase: FVEG_09565.
L-Cysteine <=> Mercaptopyruvate. L-Cysteine + 2-Oxoglutarate <=> Mercaptopyruvate + Glutamate (R00896, EC 2.6.1.1). Catalysed by aspartate aminotransferase, cytoplasmic: FVEG_06348, FVEG_12365; aspartate aminotransferase, mitochondrial: FVEG_11407.
L-Cysteate <=> 3-Sulfopyruvate. L-Cysteate + 2-Oxoglutarate <=> 3-Sulfopyruvate + L-Glutamate (R02433, EC 2.6.1.1). Catalysed by aspartate aminotransferase, cytoplasmic: FVEG_06348, FVEG_12365; aspartate aminotransferase, mitochondrial: FVEG_11407.
L-Cystine => Thiocysteine. L-Cystine + H2O <=> Pyruvate + Ammonia + Thiocysteine (R02408, EC 4.4.1.1, 4.4.1.13). Catalysed by cystathionine gamma-lyase: FVEG_01304; cysteine-S-conjugate beta-lyase: FVEG_07318.
L-Serine => Dehydroalanine. L-Serine <=> Dehydroalanine + H2O (R00590, EC 4.3.1.17). Catalysed by L-serine/L-threonine ammonia-lyase: FVEG_08001.
O-Phospho-L-serine <=> 3-Phosphonooxypyruvate. O-Phospho-L-serine + 2-Oxoglutarate <=> 3-Phosphonooxypyruvate + L-Glutamate (R04173, EC 2.6.1.52). Catalysed by phosphoserine aminotransferase: FVEG_04880.
3-Phosphonooxypyruvate <=> 3-Phospho-D-glycerate. 3-Phospho-D-glycerate + NAD+ <=> 3-Phosphonooxypyruvate + NADH + H+ (R01513, EC 1.1.1.95). Catalysed by D-3-phosphoglycerate dehydrogenase / 2-oxoglutarate reductase: FVEG_04031, FVEG_07790.
O-Phospho-L-serine => L-Cysteine. O-Phospho-L-serine + Hydrogen sulfide <=> L-Cysteine + Orthophosphate (R07274, EC 2.5.1.47). Catalysed by cysteine synthase: FVEG_00677, FVEG_05291.
1-Aminocyclopropane-1-carboxylate => 2-Oxobutanoate. 1-Aminocyclopropane-1-carboxylate + H2O <=> 2-Oxobutanoate + Ammonia (R00997, EC 3.5.99.7). Catalysed by 1-aminocyclopropane-1-carboxylate deaminase: FVEG_06024, FVEG_09029, FVEG_12620.
L-Methionine S-oxide => L-Methionine. L-Methionine + Thioredoxin disulfide + H2O <=> L-Methionine S-oxide + Thioredoxin (R02025, EC 1.8.4.14). Catalysed by L-methionine (R)-S-oxide reductase: FVEG_02712.
(2R)-3-Sulfolactate <=> 3-Sulfopyruvate. (2R)-3-Sulfolactate + NAD+ <=> 3-Sulfopyruvate + NADH + H+ (R07136, EC 1.1.1.37). Catalysed by malate dehydrogenase: FVEG_09068, FVEG_09181.

## Other genes on the map
FVEG_01416: aromatic amino acid aminotransferase I [K00838; EC 2.6.1.57, 2.6.1.39, 2.6.1.27, 2.6.1.5]
FVEG_03489: aromatic amino acid aminotransferase I [K00838; EC 2.6.1.57, 2.6.1.39, 2.6.1.27, 2.6.1.5]

## Compounds on the reference map, across all species
S-Adenosyl-L-methionine; S-Adenosyl-L-homocysteine; Pyruvate; L-Alanine; L-Aspartate; Glutathione; Sulfate; L-Serine; L-Methionine; Sulfite; L-Cysteine; 2-Oxobutanoate; L-Homocysteine; 5'-Methylthioadenosine; 3-Phospho-D-glycerate; L-Homoserine; Hydrogen sulfide; Methanethiol; L-Aspartate 4-semialdehyde; L-Cystine; L-Cysteate; 3-Sulfino-L-alanine; D-Cysteine; Mercaptopyruvate; O-Acetyl-L-serine; O-Phospho-L-serine; O-Acetyl-L-homoserine; O-Succinyl-L-homoserine; S-Adenosylmethioninamine; 4-Methylthio-2-oxobutanoic acid; 1-Aminocyclopropane-1-carboxylate; L-Homocystine; Thiocysteine; Dehydroalanine; L-Cystathionine; (S)-2-Aminobutanoate; L-Methionine S-oxide; 4-Phospho-L-aspartate; 5-Methylthio-D-ribose; N-Formylmethionine; 3-Phosphonooxypyruvate; S-Inosyl-L-homocysteine; S-Ribosyl-L-homocysteine; S-Methyl-5-thio-D-ribose 1-phosphate; S-Methyl-5-thio-D-ribulose 1-phosphate; Nicotianamine; Aminoacyl-L-methionine; S-Glutathionyl-L-cysteine; 3-Sulfinylpyruvate; 3-Sulfopyruvate; 3-Mercaptolactate; S-Sulfo-L-cysteine; Ethylene; 3-(Methylthio)propanoate; Sulfur dioxide; 1-Deoxy-D-xylulose 5-phosphate; HSO3-; (S)-3-Sulfolactate; (2R)-3-Sulfolactate; 1,2-Dihydroxy-5-(methylthio)pent-1-en-3-one; 2,3-Diketo-5-methylthiopentyl-1-phosphate; 2-Hydroxy-3-keto-5-methylthiopentenyl-1-phosphate; N-Acyl-L-homoserine lactone; 5'-S-Methyl-5'-thioinosine; gamma-L-Glutamyl-L-2-aminobutyrate; Ophthalmate; S-Methyl-1-thio-D-xylulose 5-phosphate

The pathway described above: Cysteine and methionine metabolism - Fusarium verticillioides
KEGG pathway fvr00270
Class: Metabolism > Amino acid metabolism

Cysteine and methionine are sulfur-containing amino acids. Cysteine is synthesized from serine through different pathways in different organism groups. In bacteria and plants, cysteine is converted from serine (via acetylserine) by transfer of hydrogen sulfide. In animals, methionine-derived homocysteine is used as sulfur source and its condensation product with serine (cystathionine) is converted to cysteine. Cysteine is metabolized to pyruvate in multiple routes. Methionine is an essential amino acid, which animals cannot synthesize. In bacteria and plants, methionine is synthesized from aspartate. S-Adenosylmethionine (SAM), synthesized from methionine and ATP, is a methyl group donor in many important transfer reactions including DNA methylation for regulation of gene expression. SAM may also be used to regenerate methionine in the methionine salvage pathway.

## Modules complete in this genome
Methionine degradation (M00035)
Methionine salvage pathway (M00034)
Cysteine biosynthesis, homocysteine + serine => cysteine (M00338)
Methionine biosynthesis, aspartate => homoserine => methionine (M00017)

## Related pathways
Glycolysis / Gluconeogenesis; Alanine, aspartate and glutamate metabolism; Glycine, serine and threonine metabolism; Valine, leucine and isoleucine biosynthesis; Taurine and hypotaurine metabolism; Glutathione metabolism; Pyruvate metabolism; Propanoate metabolism; Pantothenate and CoA biosynthesis; Terpenoid backbone biosynthesis; Sulfur metabolism
